Purine nucleoside salvage in Chitinophaga oryziterrae

Class: Purine metabolism. Proteins placed by automatic annotation (unreviewed entries).

Other members. Genes: GO495_00090 (A0A6N8J181), GO495_03380 (A0A6N8J5T0)
